Murein Recycling in Streptomyces yeochonensis CN732
Subsystem of EMBL GEMs Streptomyces yeochonensis CN732, a genome-scale metabolic model of Streptomyces yeochonensis CN732. It holds 21 reactions and 9 genes.
The model file names no subsystems; reactions are grouped by the subsystem or pathway that their identifiers have in BiGG, VMH, KEGG or MetaCyc, so a group may be only a fragment of its pathway.

1. D-alanine-D-alanine dipeptidase (ALAALAD), EC 3.4.13.22
   D-Alanyl-D-alanine + H2O → 2 D-Alanine  (cytosol)
   Genes: WP_037914650.1

2. Murein D,D-endopeptidase (murein5px4p) (periplasm) (MDDEP3pp)
   H2O + Two disacharide linked murein units, pentapeptide crosslinked tetrapeptide (A2pm->D-ala) (middle of chain) → Two linked disacharide pentapeptide and tetrapeptide murein units (uncrosslinked, middle of chain)  (periplasm)
   Genes: WP_051951062.1

3. Murein D,D-endopeptidase (murein4px4px4p) (periplasm) (MDDEP4pp)
   H2O + Three disacharide linked murein units (tetrapeptide crosslinked tetrapeptide (A2pm->D-ala) & tetrapeptide corsslinked tetrapeptide (A2pm->D-ala)) (middle of chain) → Three disacharide linked murein units (tetrapeptide crosslinked tetrapeptide (A2pm->D-ala), one uncrosslinked tetrapaptide) (middle of chain)  (periplasm)
   Genes: WP_051951062.1

4. Murein lytic transglycosylase (murein4px4p4p) (periplasm) (MLTGY4pp)
   Three disacharide linked murein units (tetrapeptide crosslinked tetrapeptide (A2pm->D-ala), one uncrosslinked tetrapaptide) (middle of chain) → N-Acetyl-D-glucosamine(anhydrous)N-Acetylmuramyl-tetrapeptide + Two disacharide linked murein units, tetrapeptide corsslinked tetrapeptide (A2pm->D-ala) (middle of chain)  (periplasm)
   Genes: WP_037911868.1

5. GlcNAc-anhMurNAc tetrapeptide transport in via proton symport (periplasm) (AGM4Pt2pp)
   N-Acetyl-D-glucosamine(anhydrous)N-Acetylmuramyl-tetrapeptide [periplasm] + H+ [periplasm] → N-Acetyl-D-glucosamine(anhydrous)N-Acetylmuramyl-tetrapeptide [cytosol] + H+ [cytosol]

6. N-Acetyl-D-glucosamine(anhydrous)N-Acetylmuramyl-tetrapeptide L,D-carboxypeptidase (AGM4PCP)
   N-Acetyl-D-glucosamine(anhydrous)N-Acetylmuramyl-tetrapeptide + H2O → D-Alanine + N-Acetyl-D-glucosamine(anhydrous)N-Acetylmuramyl-tripeptide  (cytosol)
   Genes: WP_078901123.1

7. N-Acetyl-D-glucosamine(anhydrous)N-Acetylmuramyl-tripeptide beta -1,4-N-acetylglucosaminidase (AGM3PH)
   N-Acetyl-D-glucosamine(anhydrous)N-Acetylmuramyl-tripeptide + H2O → N-Acetyl-D-glucosamine + 1,6-anhydrous-N-Acetylmuramyl-tripeptide  (cytosol)

8. N-acetylglucosamine kinase (ACGAMK), EC 2.7.1.59
   N-Acetyl-D-glucosamine + ATP → N-Acetyl-D-glucosamine 6-phosphate + ADP + H+  (cytosol)

9. Anhydrous-N-Acetylmuramyl-tripeptide amidase (AM3PA)
   1,6-anhydrous-N-Acetylmuramyl-tripeptide + H2O → L-alanine-D-glutamate-meso-2,6-diaminoheptanedioate + 1,6-anhydrous-N-Acetylmuramate  (cytosol)
   Genes: WP_078901841.1

10. UDP-N-acetylmuramate:L-alanyl-gamma-D-glutamyl-meso-diaminopimelate ligase (UM3PL)
   L-alanine-D-glutamate-meso-2,6-diaminoheptanedioate + ATP + UDP-N-acetylmuramate → ADP + H+ + Phosphate + UDP-N-acetylmuramoyl-L-alanyl-D-gamma-glutamyl-meso-2,6-diaminopimelate  (cytosol)

11. 1,6-anhydrous-N-Acetylmuramate kinase (ANHMK)
   1,6-anhydrous-N-Acetylmuramate + ATP + H2O → N-acetylmuramate 6-phosphate + ADP + H+  (cytosol)
   Genes: WP_037916368.1

12. N-Acetyl-D-glucosamine(anhydrous)N-Acetylmuramyl-tetrapeptide beta -1,4-N-acetylglucosaminidase (AGM4PH)
   N-Acetyl-D-glucosamine(anhydrous)N-Acetylmuramyl-tetrapeptide + H2O → N-Acetyl-D-glucosamine + 1,6-anhydrous-N-Acetylmuramyl-tetrapeptide  (cytosol)

13. Anhydrous-N-Acetylmuramyl-tetrapeptide amidase (AM4PA)
   1,6-anhydrous-N-Acetylmuramyl-tetrapeptide + H2O → L-alanine-D-glutamate-meso-2,6-diaminoheptanedioate-D-alanine + 1,6-anhydrous-N-Acetylmuramate  (cytosol)
   Genes: WP_078901841.1

14. Tetrapeptide L,D-carboxypeptidase (4PCP)
   L-alanine-D-glutamate-meso-2,6-diaminoheptanedioate-D-alanine + H2O → L-alanine-D-glutamate-meso-2,6-diaminoheptanedioate + D-Alanine  (cytosol)
   Genes: WP_078901123.1

15. Murein D,D-endopeptidase (murein4px4p) (periplasm) (MDDEP1pp)
   H2O + Two disacharide linked murein units, tetrapeptide corsslinked tetrapeptide (A2pm->D-ala) (middle of chain) → Two linked disacharide tetrapeptide murein units (uncrosslinked, middle of chain)  (periplasm)
   Genes: WP_051951062.1

16. Murein lytic transglycosylase (murein4p4p) (periplasm) (MLTGY1pp)
   Two linked disacharide tetrapeptide murein units (uncrosslinked, middle of chain) → 2 N-Acetyl-D-glucosamine(anhydrous)N-Acetylmuramyl-tetrapeptide  (periplasm)
   Genes: WP_037911868.1

17. Murein L,D-endopeptidase (murein3px3p) (periplasm) (MLDEP1pp)
   H2O + Two disacharide linked murein units, tripeptide crosslinked tripeptide (A2pm->A2pm) (middle of chain) → Two linked disacharide tripeptide murein units (uncrosslinked, middle of chain)  (periplasm)
   Genes: WP_037913822.1 or WP_037913956.1 or WP_037914644.1

18. Murein lytic transglycosylase (murein3p3p) (periplasm) (MLTGY3pp)
   Two linked disacharide tripeptide murein units (uncrosslinked, middle of chain) → 2 N-Acetyl-D-glucosamine(anhydrous)N-Acetylmuramyl-tripeptide  (periplasm)
   Genes: WP_037911868.1

19. GlcNAc-anhMurNAc tripeptide transport in via proton symport (periplasm) (AGM3Pt2pp)
   N-Acetyl-D-glucosamine(anhydrous)N-Acetylmuramyl-tripeptide [periplasm] + H+ [periplasm] → N-Acetyl-D-glucosamine(anhydrous)N-Acetylmuramyl-tripeptide [cytosol] + H+ [cytosol]

20. Murein L,D-endopeptidase (murein5px3p) (periplasm) (MLDEP2pp)
   H2O + Two disacharide linked murein units, pentapeptide corsslinked tripeptide (A2pm->A2pm) (middle of chain) → Two linked disacharide pentapeptide and tripeptide murein units (uncrosslinked, middle of chain)  (periplasm)
   Genes: WP_037913822.1 or WP_037913956.1 or WP_037914644.1

21. Murein lytic transglycosylase (murein4p3p) (periplasm) (MLTGY2pp)
   Two linked disacharide tetrapeptide and tripeptide murein units (uncrosslinked, middle of chain) → N-Acetyl-D-glucosamine(anhydrous)N-Acetylmuramyl-tripeptide + N-Acetyl-D-glucosamine(anhydrous)N-Acetylmuramyl-tetrapeptide  (periplasm)
   Genes: WP_037911868.1